A KEGG organism pathway
Organism: Cycloclasticus zancles (Prokaryotes > Bacteria > other Gammaproteobacteria > Cycloclasticus)
Genes are placed on KEGG's reference pathway by orthology. The organism may not use every step.

Genes:
CYCME_2391: RNA pyrophosphohydrolase [K08311; EC 3.6.1.-]
rne (CYCME_1247): Ribonuclease E [K08300; EC 3.1.26.12]
CYCME_0591: Superfamily II DNA and RNA helicase [K03732; EC 5.6.2.7]
eno (CYCME_1568): Enolase [K01689; EC 4.2.1.11]
pnp (CYCME_0884): Polyribonucleotide nucleotidyltransferase [K00962; EC 2.7.7.8]
CYCME_2001: ATP-dependent RNA helicase RhlE [K11927; EC 5.6.2.7]
CYCME_1891: Exoribonuclease R [K12573; EC 3.1.13.1]
deaD (CYCME_0967): ATP-dependent RNA helicase DeaD [K05592; EC 5.6.2.7]
CYCME_0282: ATP-dependent DNA helicase RecQ [K03654; EC 5.6.2.4]
CYCME_0593: Transcription termination factor Rho [K03628]
CYCME_1004: Molecular chaperone DnaK [K04043]
CYCME_2176: Molecular chaperone GroEL [K04077; EC 5.6.1.7]
CYCME_0907: Host factor I protein [K03666]
ppk (CYCME_0858): Polyphosphate kinase [K00937; EC 2.7.4.1]
pcnB (CYCME_2215): Poly(A) polymerase [K00970; EC 2.7.7.19]

The pathway described above: RNA degradation - Cycloclasticus zancles
KEGG pathway cza03018
Class: Genetic Information Processing > Folding, sorting and degradation

The correct processing, quality control and turnover of cellular RNA molecules are critical to many aspects in the expression of genetic information. In eukaryotes, two major pathways of mRNA decay exist and both pathways are initiated by poly(A) shortening of the mRNA. In the 5' to 3' pathway, this is followed by decapping which then permits the 5' to 3' exonucleolytic degradation of transcripts. In the 3' to 5' pathway, the exosome, a large multisubunit complex, plays a key role. The exosome exists in archaeal cells, too. In bacteria, endoribonuclease E, a key enzyme involved in RNA decay and processing, organizes a protein complex called degradosome. RNase E or R interacts with the phosphate-dependent exoribonuclease polynucleotide phosphorylase, DEAD-box helicases, and additional factors in the RNA-degrading complex.
